DNA damage response > homologous recombination repair (HR) > Smc5-Smc6 complex > NSE1-NSE3-NSE4 subcomplex > ubiquitin ligase component NSE1
Oryza sativa ssp. japonica, MapMan bin assignment (PLAZA 5.0)

Identifier: 14.3.6.2.2
Parent bin: DNA damage response > homologous recombination repair (HR) > Smc5-Smc6 complex > NSE1-NSE3-NSE4 subcomplex

Genes assigned to this bin (2):
- LOC4349672 (uncharacterized LOC4349672)
- LOC4351390 (uncharacterized LOC4351390)
